(S)-allantoin degradation in Streptomyces chartreusis NRRL 3882

Class: Nitrogen metabolism. Proteins placed by automatic annotation (unreviewed entries).

Sub-pathway: (S)-ureidoglycolate from allantoate (aminidohydrolase route)
Step 1 of 1: allantoicase (EC 3.5.3.4). Genes: alc (SCNRRL3882_1521, A0A2N9B3Y6)
  allantoate + H2O = (S)-ureidoglycolate + urea [RHEA:11016]
